A KEGG organism pathway
Organism: Sulfonitrofixus jiaomeiensis (Prokaryotes > Bacteria > Campylobacterota > Sulfonitrofixus)
Projected from a reference pathway through KEGG orthologs, so not all of it need apply to this organism.
Only part of this genome's gene assignments is listed here.

[Reactions]
* L-Tyrosine => L-Tyrosyl-tRNA(Tyr). ATP + L-Tyrosine + tRNA(Tyr) <=> AMP + Diphosphate + L-Tyrosyl-tRNA(Tyr) (R02918, EC 6.1.1.1). Catalysed by tyrosyl-tRNA synthetase: tyrS (WCY20_04750).
* L-Arginine => L-Arginyl-tRNA(Arg). ATP + L-Arginine + tRNA(Arg) <=> AMP + Diphosphate + L-Arginyl-tRNA(Arg) (R03646, EC 6.1.1.19). Catalysed by arginyl-tRNA synthetase: argS (WCY20_11935).
* L-Asparaginyl-tRNA(Asn) => L-Aspartyl-tRNA(Asn). L-Asparaginyl-tRNA(Asn) + L-Glutamate + Orthophosphate + ADP <=> L-Aspartyl-tRNA(Asn) + L-Glutamine + ATP + H2O (R04212, EC 6.3.5.6). Catalysed by aspartyl-tRNA(Asn)/glutamyl-tRNA(Gln) amidotransferase subunit B: gatB (WCY20_09175); aspartyl-tRNA(Asn)/glutamyl-tRNA(Gln) amidotransferase subunit C: gatC (WCY20_06870).
* L-Cysteine => L-Cysteinyl-tRNA(Cys). ATP + L-Cysteine + tRNA(Cys) <=> AMP + Diphosphate + L-Cysteinyl-tRNA(Cys) (R03650, EC 6.1.1.16). Catalysed by cysteinyl-tRNA synthetase: cysS (WCY20_08440).
* Glutaminyl-tRNA => L-Glutamyl-tRNA(Gln). Glutaminyl-tRNA + L-Glutamate + Orthophosphate + ADP <=> L-Glutamyl-tRNA(Gln) + L-Glutamine + ATP + H2O (R03905, EC 6.3.5.7). Catalysed by aspartyl-tRNA(Asn)/glutamyl-tRNA(Gln) amidotransferase subunit B: gatB; aspartyl-tRNA(Asn)/glutamyl-tRNA(Gln) amidotransferase subunit C: gatC.
* Glycine => Glycyl-tRNA(Gly). ATP + Glycine + tRNA(Gly) <=> AMP + Diphosphate + Glycyl-tRNA(Gly) (R03654, EC 6.1.1.14). Catalysed by glycyl-tRNA synthetase alpha chain: glyQ (WCY20_02110); glycyl-tRNA synthetase beta chain: glyS (WCY20_08195).
* L-Isoleucine => L-Isoleucyl-tRNA(Ile). ATP + L-Isoleucine + tRNA(Ile) <=> AMP + Diphosphate + L-Isoleucyl-tRNA(Ile) (R03656, EC 6.1.1.5). Catalysed by isoleucyl-tRNA synthetase: ileS (WCY20_09345).
* L-Leucine => L-Leucyl-tRNA. ATP + L-Leucine + tRNA(Leu) <=> AMP + Diphosphate + L-Leucyl-tRNA (R03657, EC 6.1.1.4). Catalysed by leucyl-tRNA synthetase: leuS (WCY20_02520).
* L-Lysine => L-Lysyl-tRNA. ATP + L-Lysine + tRNA(Lys) <=> AMP + Diphosphate + L-Lysyl-tRNA (R03658, EC 6.1.1.6). Catalysed by lysyl-tRNA synthetase, class II: lysS (WCY20_06835).
* L-Methionine => L-Methionyl-tRNA. ATP + L-Methionine + tRNA(Met) <=> AMP + Diphosphate + L-Methionyl-tRNA (R03659, EC 6.1.1.10). Catalysed by methionyl-tRNA synthetase: metG (WCY20_07415).
* L-Methionyl-tRNA + 10-Formyltetrahydrofolate <=> Tetrahydrofolate + N-Formylmethionyl-tRNA (R03940, EC 2.1.2.9). Catalysed by methionyl-tRNA formyltransferase: fmt (WCY20_09625).
* L-Phenylalanine => L-Phenylalanyl-tRNA(Phe). ATP + L-Phenylalanine + tRNA(Phe) <=> AMP + Diphosphate + L-Phenylalanyl-tRNA(Phe) (R03660, EC 6.1.1.20). Catalysed by phenylalanyl-tRNA synthetase alpha chain: pheS (WCY20_08785); phenylalanyl-tRNA synthetase beta chain: pheT (WCY20_08780).
* L-Serine => L-Seryl-tRNA(Ser). ATP + L-Serine + tRNA(Ser) <=> AMP + Diphosphate + L-Seryl-tRNA(Ser) (R03662, EC 6.1.1.11). Catalysed by seryl-tRNA synthetase: serS (WCY20_10495).
* L-Threonine => L-Threonyl-tRNA(Thr). ATP + L-Threonine + tRNA(Thr) <=> AMP + Diphosphate + L-Threonyl-tRNA(Thr) (R03663, EC 6.1.1.3). Catalysed by threonyl-tRNA synthetase: thrS (WCY20_12950).
* L-Tryptophan => L-Tryptophanyl-tRNA(Trp). ATP + L-Tryptophan + tRNA(Trp) <=> AMP + Diphosphate + L-Tryptophanyl-tRNA(Trp) (R03664, EC 6.1.1.2). Catalysed by tryptophanyl-tRNA synthetase: trpS (WCY20_02365).
* L-Aspartate => L-Aspartyl-tRNA(Asp). tRNA(Asp) + L-Aspartate + ATP <=> L-Aspartyl-tRNA(Asp) + Diphosphate + AMP (R05577, EC 6.1.1.12). Catalysed by aspartyl-tRNA synthetase: aspS (WCY20_07180).
* L-Glutamate => L-Glutamyl-tRNA(Glu). tRNA(Glu) + L-Glutamate + ATP <=> L-Glutamyl-tRNA(Glu) + Diphosphate + AMP (R05578, EC 6.1.1.17). Catalysed by glutamyl-tRNA synthetase: gltX (WCY20_01125), gltX (WCY20_07450).
* L-Serine => L-Seryl-tRNA(Sec). ATP + L-Serine + tRNA(Sec) <=> AMP + Diphosphate + L-Seryl-tRNA(Sec) (R08218, EC 6.1.1.11). Catalysed by seryl-tRNA synthetase: serS.

[Other genes on the map]
* WCY20_09360: tRNA-Asp [K14221]
* WCY20_04575: tRNA-Ile [K14227]
* WCY20_12085: tRNA-Tyr [K14236]

The pathway described above: Aminoacyl-tRNA biosynthesis - Sulfonitrofixus jiaomeiensis
KEGG pathway sji00970
Class: Genetic Information Processing > Translation
